A KEGG organism pathway
Organism: Pelagerythrobacter marensis (Prokaryotes > Bacteria > Alphaproteobacteria > Pelagerythrobacter)
Derived from the reference map by orthology, which does not show that the pathway is active here.

[Reaction sequence 1]
1. Acetyl-[acyl-carrier protein] + Malonyl-[acyl-carrier protein] => Acetoacetyl-[acp]. Acetyl-[acyl-carrier protein] + Malonyl-[acyl-carrier protein] <=> Acetoacetyl-[acp] + CO2 + Acyl-carrier protein (R04355, EC 2.3.1.179). Catalysed by 3-oxoacyl-[acyl-carrier-protein] synthase II: AM2010_769.
2. Acetoacetyl-[acp] <=> (3R)-3-Hydroxybutanoyl-[acyl-carrier protein]. (3R)-3-Hydroxybutanoyl-[acyl-carrier protein] + NADP+ <=> Acetoacetyl-[acp] + NADPH + H+ (R04533, EC 1.1.1.100). Catalysed by 3-oxoacyl-[acyl-carrier protein] reductase: AM2010_1733, AM2010_1141, AM2010_2136, AM2010_1401.
3. (3R)-3-Hydroxybutanoyl-[acyl-carrier protein] <=> But-2-enoyl-[acyl-carrier protein]. (3R)-3-Hydroxybutanoyl-[acyl-carrier protein] <=> But-2-enoyl-[acyl-carrier protein] + H2O (R04428, EC 4.2.1.59). Catalysed by 3-hydroxyacyl-[acyl-carrier-protein] dehydratase: AM2010_740.
4. But-2-enoyl-[acyl-carrier protein] <=> Butyryl-[acp]. Butyryl-[acp] + NAD+ <=> But-2-enoyl-[acyl-carrier protein] + NADH + H+ (R04429, EC 1.3.1.9). Catalysed by enoyl-[acyl-carrier protein] reductase I: AM2010_2176; enoyl-[acyl-carrier protein] reductase II: AM2010_1956. Alternatively: Butyryl-[acp] + NADP+ <=> But-2-enoyl-[acyl-carrier protein] + NADPH + H+ (R04430, EC 1.3.1.10). Catalysed by enoyl-[acyl-carrier protein] reductase I: AM2010_2176.
5. Butyryl-[acp] + Malonyl-[acyl-carrier protein] => 3-Oxohexanoyl-[acp]. Butyryl-[acp] + Malonyl-[acyl-carrier protein] <=> 3-Oxohexanoyl-[acp] + CO2 + Acyl-carrier protein (R04952, EC 2.3.1.179). Catalysed by 3-oxoacyl-[acyl-carrier-protein] synthase II: AM2010_769.
6. 3-Oxohexanoyl-[acp] <=> (3R)-3-Hydroxyhexanoyl-[acyl-carrier protein]. (3R)-3-Hydroxyhexanoyl-[acyl-carrier protein] + NADP+ <=> 3-Oxohexanoyl-[acp] + NADPH + H+ (R04953, EC 1.1.1.100). Catalysed by 3-oxoacyl-[acyl-carrier protein] reductase: AM2010_1733, AM2010_1141, AM2010_2136, AM2010_1401.
7. (3R)-3-Hydroxyhexanoyl-[acyl-carrier protein] <=> trans-Hex-2-enoyl-[acp]. (3R)-3-Hydroxyhexanoyl-[acyl-carrier protein] <=> trans-Hex-2-enoyl-[acp] + H2O (R04954, EC 4.2.1.59). Catalysed by 3-hydroxyacyl-[acyl-carrier-protein] dehydratase: AM2010_740.
8. trans-Hex-2-enoyl-[acp] <=> Hexanoyl-[acp]. Hexanoyl-[acp] + NAD+ <=> trans-Hex-2-enoyl-[acp] + NADH + H+ (R04955, EC 1.3.1.9). Catalysed by enoyl-[acyl-carrier protein] reductase I: AM2010_2176; enoyl-[acyl-carrier protein] reductase II: AM2010_1956. Alternatively: Hexanoyl-[acp] + NADP+ <=> trans-Hex-2-enoyl-[acp] + NADPH + H+ (R04956, EC 1.3.1.10). Catalysed by enoyl-[acyl-carrier protein] reductase I: AM2010_2176.
9. Hexanoyl-[acp] + Malonyl-[acyl-carrier protein] => 3-Oxooctanoyl-[acp]. Hexanoyl-[acp] + Malonyl-[acyl-carrier protein] <=> 3-Oxooctanoyl-[acp] + CO2 + Acyl-carrier protein (R04957, EC 2.3.1.179). Catalysed by 3-oxoacyl-[acyl-carrier-protein] synthase II: AM2010_769.
10. 3-Oxooctanoyl-[acp] <=> (3R)-3-Hydroxyoctanoyl-[acyl-carrier protein]. (3R)-3-Hydroxyoctanoyl-[acyl-carrier protein] + NADP+ <=> 3-Oxooctanoyl-[acp] + NADPH + H+ (R04536, EC 1.1.1.100). Catalysed by 3-oxoacyl-[acyl-carrier protein] reductase: AM2010_1733, AM2010_1141, AM2010_2136, AM2010_1401.
11. (3R)-3-Hydroxyoctanoyl-[acyl-carrier protein] <=> trans-Oct-2-enoyl-[acp]. (3R)-3-Hydroxyoctanoyl-[acyl-carrier protein] <=> trans-Oct-2-enoyl-[acp] + H2O (R04537, EC 4.2.1.59). Catalysed by 3-hydroxyacyl-[acyl-carrier-protein] dehydratase: AM2010_740.
12. trans-Oct-2-enoyl-[acp] <=> Octanoyl-[acp]. Octanoyl-[acp] + NAD+ <=> trans-Oct-2-enoyl-[acp] + NADH + H+ (R04958, EC 1.3.1.9). Catalysed by enoyl-[acyl-carrier protein] reductase I: AM2010_2176; enoyl-[acyl-carrier protein] reductase II: AM2010_1956. Alternatively: Octanoyl-[acp] + NADP+ <=> trans-Oct-2-enoyl-[acp] + NADPH + H+ (R04959, EC 1.3.1.10). Catalysed by enoyl-[acyl-carrier protein] reductase I: AM2010_2176.
13. Octanoyl-[acp] + Malonyl-[acyl-carrier protein] => 3-Oxodecanoyl-[acp]. Octanoyl-[acp] + Malonyl-[acyl-carrier protein] <=> 3-Oxodecanoyl-[acp] + CO2 + Acyl-carrier protein (R04960, EC 2.3.1.179). Catalysed by 3-oxoacyl-[acyl-carrier-protein] synthase II: AM2010_769.
14. 3-Oxodecanoyl-[acp] <=> (3R)-3-Hydroxydecanoyl-[acyl-carrier protein]. (3R)-3-Hydroxydecanoyl-[acyl-carrier protein] + NADP+ <=> 3-Oxodecanoyl-[acp] + NADPH (R04534, EC 1.1.1.100). Catalysed by 3-oxoacyl-[acyl-carrier protein] reductase: AM2010_1733, AM2010_1141, AM2010_2136, AM2010_1401.
15. (3R)-3-Hydroxydecanoyl-[acyl-carrier protein] <=> trans-Dec-2-enoyl-[acp]. (3R)-3-Hydroxydecanoyl-[acyl-carrier protein] <=> trans-Dec-2-enoyl-[acp] + H2O (R04535, EC 4.2.1.59). Catalysed by 3-hydroxyacyl-[acyl-carrier-protein] dehydratase: AM2010_740.
16. trans-Dec-2-enoyl-[acp] <=> Decanoyl-[acp]. Decanoyl-[acp] + NAD+ <=> trans-Dec-2-enoyl-[acp] + NADH + H+ (R04961, EC 1.3.1.9). Catalysed by enoyl-[acyl-carrier protein] reductase I: AM2010_2176; enoyl-[acyl-carrier protein] reductase II: AM2010_1956. Alternatively: Decanoyl-[acp] + NADP+ <=> trans-Dec-2-enoyl-[acp] + NADPH + H+ (R04962, EC 1.3.1.10). Catalysed by enoyl-[acyl-carrier protein] reductase I: AM2010_2176.
17. Decanoyl-[acp] + Malonyl-[acyl-carrier protein] => 3-Oxododecanoyl-[acp]. Decanoyl-[acp] + Malonyl-[acyl-carrier protein] <=> 3-Oxododecanoyl-[acp] + CO2 + Acyl-carrier protein (R04963, EC 2.3.1.179). Catalysed by 3-oxoacyl-[acyl-carrier-protein] synthase II: AM2010_769.
18. 3-Oxododecanoyl-[acp] <=> (3R)-3-Hydroxydodecanoyl-[acyl-carrier protein]. (3R)-3-Hydroxydodecanoyl-[acyl-carrier protein] + NADP+ <=> 3-Oxododecanoyl-[acp] + NADPH + H+ (R04964, EC 1.1.1.100). Catalysed by 3-oxoacyl-[acyl-carrier protein] reductase: AM2010_1733, AM2010_1141, AM2010_2136, AM2010_1401.
19. (3R)-3-Hydroxydodecanoyl-[acyl-carrier protein] <=> trans-Dodec-2-enoyl-[acp]. (3R)-3-Hydroxydodecanoyl-[acyl-carrier protein] <=> trans-Dodec-2-enoyl-[acp] + H2O (R04965, EC 4.2.1.59). Catalysed by 3-hydroxyacyl-[acyl-carrier-protein] dehydratase: AM2010_740.
20. trans-Dodec-2-enoyl-[acp] <=> Dodecanoyl-[acyl-carrier protein]. Dodecanoyl-[acyl-carrier protein] + NAD+ <=> trans-Dodec-2-enoyl-[acp] + NADH + H+ (R04724, EC 1.3.1.9). Catalysed by enoyl-[acyl-carrier protein] reductase I: AM2010_2176; enoyl-[acyl-carrier protein] reductase II: AM2010_1956. Alternatively: Dodecanoyl-[acyl-carrier protein] + NADP+ <=> trans-Dodec-2-enoyl-[acp] + NADPH + H+ (R04725, EC 1.3.1.10). Catalysed by enoyl-[acyl-carrier protein] reductase I: AM2010_2176.
21. Dodecanoyl-[acyl-carrier protein] + Malonyl-[acyl-carrier protein] => 3-Oxotetradecanoyl-[acp]. Dodecanoyl-[acyl-carrier protein] + Malonyl-[acyl-carrier protein] <=> 3-Oxotetradecanoyl-[acp] + CO2 + Acyl-carrier protein (R04726, EC 2.3.1.179). Catalysed by 3-oxoacyl-[acyl-carrier-protein] synthase II: AM2010_769.
22. 3-Oxotetradecanoyl-[acp] <=> (3R)-3-Hydroxytetradecanoyl-[acyl-carrier protein]. (3R)-3-Hydroxytetradecanoyl-[acyl-carrier protein] + NADP+ <=> 3-Oxotetradecanoyl-[acp] + NADPH + H+ (R04566, EC 1.1.1.100). Catalysed by 3-oxoacyl-[acyl-carrier protein] reductase: AM2010_1733, AM2010_1141, AM2010_2136, AM2010_1401.
23. (3R)-3-Hydroxytetradecanoyl-[acyl-carrier protein] <=> trans-Tetradec-2-enoyl-[acp]. (3R)-3-Hydroxytetradecanoyl-[acyl-carrier protein] <=> trans-Tetradec-2-enoyl-[acp] + H2O (R04568, EC 4.2.1.59). Catalysed by 3-hydroxyacyl-[acyl-carrier-protein] dehydratase: AM2010_740.
24. trans-Tetradec-2-enoyl-[acp] <=> Tetradecanoyl-[acp]. Tetradecanoyl-[acp] + NAD+ <=> trans-Tetradec-2-enoyl-[acp] + NADH + H+ (R04966, EC 1.3.1.9). Catalysed by enoyl-[acyl-carrier protein] reductase I: AM2010_2176; enoyl-[acyl-carrier protein] reductase II: AM2010_1956. Alternatively: Tetradecanoyl-[acp] + NADP+ <=> trans-Tetradec-2-enoyl-[acp] + NADPH + H+ (R04967, EC 1.3.1.10). Catalysed by enoyl-[acyl-carrier protein] reductase I: AM2010_2176.
25. Tetradecanoyl-[acp] + Malonyl-[acyl-carrier protein] => 3-Oxohexadecanoyl-[acp]. Tetradecanoyl-[acp] + Malonyl-[acyl-carrier protein] <=> 3-Oxohexadecanoyl-[acp] + CO2 + Acyl-carrier protein (R04968, EC 2.3.1.179). Catalysed by 3-oxoacyl-[acyl-carrier-protein] synthase II: AM2010_769.
26. 3-Oxohexadecanoyl-[acp] <=> (3R)-3-Hydroxypalmitoyl-[acyl-carrier protein]. (3R)-3-Hydroxypalmitoyl-[acyl-carrier protein] + NADP+ <=> 3-Oxohexadecanoyl-[acp] + NADPH + H+ (R04543, EC 1.1.1.100). Catalysed by 3-oxoacyl-[acyl-carrier protein] reductase: AM2010_1733, AM2010_1141, AM2010_2136, AM2010_1401.
27. (3R)-3-Hydroxypalmitoyl-[acyl-carrier protein] <=> trans-Hexadec-2-enoyl-[acp]. (3R)-3-Hydroxypalmitoyl-[acyl-carrier protein] <=> trans-Hexadec-2-enoyl-[acp] + H2O (R04544, EC 4.2.1.59). Catalysed by 3-hydroxyacyl-[acyl-carrier-protein] dehydratase: AM2010_740.
28. trans-Hexadec-2-enoyl-[acp] <=> Hexadecanoyl-[acp]. Hexadecanoyl-[acp] + NAD+ <=> trans-Hexadec-2-enoyl-[acp] + NADH + H+ (R04969, EC 1.3.1.9). Catalysed by enoyl-[acyl-carrier protein] reductase I: AM2010_2176; enoyl-[acyl-carrier protein] reductase II: AM2010_1956. Alternatively: Hexadecanoyl-[acp] + NADP+ <=> trans-Hexadec-2-enoyl-[acp] + NADPH + H+ (R04970, EC 1.3.1.10). Catalysed by enoyl-[acyl-carrier protein] reductase I: AM2010_2176.

[Reaction sequence 2 (genes listed for only part of it)]
1. Acetyl-CoA <=> Malonyl-CoA. ATP + Acetyl-CoA + HCO3- <=> ADP + Orthophosphate + Malonyl-CoA (R00742, EC 6.4.1.2). Catalysed by acetyl-CoA carboxylase, biotin carboxylase subunit: AM2010_681; acetyl-CoA carboxylase carboxyl transferase subunit alpha: AM2010_994; acetyl-CoA carboxylase carboxyl transferase subunit beta: AM2010_1208; acetyl-CoA carboxylase biotin carboxyl carrier protein: AM2010_682.
2. Malonyl-CoA => Malonyl-[acyl-carrier protein]. Malonyl-CoA + Acyl-carrier protein <=> CoA + Malonyl-[acyl-carrier protein] (R01626, EC 2.3.1.39). Catalysed by [acyl-carrier-protein] S-malonyltransferase: AM2010_1142, AM2010_1925.
3. From the substrate of step 1: Acetyl-CoA => Acetyl-[acyl-carrier protein]. Reaction R01624. No gene is listed for this step.
4. Acetyl-[acyl-carrier protein] + Malonyl-[acyl-carrier protein] => Acetoacetyl-[acp]. Reaction R04355 (AM2010_769), as in step 1 of reaction sequence 1.
* Alternative to steps 3-4: Acetyl-CoA + Malonyl-[acyl-carrier protein] => Acetoacetyl-[acp]. Acetyl-CoA + Malonyl-[acyl-carrier protein] <=> Acetoacetyl-[acp] + CoA + CO2 (R10707, EC 2.3.1.180). Catalysed by 3-oxoacyl-[acyl-carrier-protein] synthase III: AM2010_1478.

[Further reactions]
* Hexadecanoic acid => Palmitoyl-CoA. ATP + Hexadecanoic acid + CoA <=> AMP + Palmitoyl-CoA + Diphosphate (R01280, EC 6.2.1.3). Catalysed by long-chain-fatty-acid---CoA ligase: AM2010_2261, AM2010_2206, AM2010_1652.
* Acyl-[acyl-carrier protein] + Malonyl-[acyl-carrier protein] => 3-Oxoacyl-[acyl-carrier protein]. Acyl-[acyl-carrier protein] + Malonyl-[acyl-carrier protein] <=> 3-Oxoacyl-[acyl-carrier protein] + CO2 + Acyl-carrier protein (R02768, EC 2.3.1.179). Catalysed by 3-oxoacyl-[acyl-carrier-protein] synthase II: AM2010_769.
* 3-Oxoacyl-[acyl-carrier protein] <=> (3R)-3-Hydroxyacyl-[acyl-carrier protein]. (3R)-3-Hydroxyacyl-[acyl-carrier protein] + NADP+ <=> 3-Oxoacyl-[acyl-carrier protein] + NADPH + H+ (R02767, EC 1.1.1.100). Catalysed by 3-oxoacyl-[acyl-carrier protein] reductase: AM2010_1733, AM2010_1141, AM2010_2136, AM2010_1401.
* (3R)-3-Hydroxyacyl-[acyl-carrier protein] <=> trans-2,3-Dehydroacyl-[acyl-carrier protein]. (3R)-3-Hydroxyacyl-[acyl-carrier protein] <=> trans-2,3-Dehydroacyl-[acyl-carrier protein] + H2O (R10208, EC 4.2.1.59). Catalysed by 3-hydroxyacyl-[acyl-carrier-protein] dehydratase: AM2010_740.
* trans-2,3-Dehydroacyl-[acyl-carrier protein] <=> Acyl-[acyl-carrier protein]. Acyl-[acyl-carrier protein] + NAD+ <=> trans-2,3-Dehydroacyl-[acyl-carrier protein] + NADH + H+ (R01403, EC 1.3.1.9). Catalysed by enoyl-[acyl-carrier protein] reductase I: AM2010_2176; enoyl-[acyl-carrier protein] reductase II: AM2010_1956.
* trans-2,3-Dehydroacyl-[acyl-carrier protein] <=> Acyl-[acyl-carrier protein]. Acyl-[acyl-carrier protein] + NADP+ <=> trans-2,3-Dehydroacyl-[acyl-carrier protein] + NADPH + H+ (R01404, EC 1.3.1.10). Catalysed by enoyl-[acyl-carrier protein] reductase I: AM2010_2176.
* Hexadecanoyl-[acp] + Malonyl-[acyl-carrier protein] => 3-Oxostearoyl-[acp]. Hexadecanoyl-[acp] + Malonyl-[acyl-carrier protein] <=> 3-Oxostearoyl-[acp] + Acyl-carrier protein + CO2 (R07762, EC 2.3.1.179). Catalysed by 3-oxoacyl-[acyl-carrier-protein] synthase II: AM2010_769.
* 3-Oxostearoyl-[acp] <=> (3R)-3-Hydroxyoctadecanoyl-[acyl-carrier protein]. 3-Oxostearoyl-[acp] + NADPH + H+ <=> (3R)-3-Hydroxyoctadecanoyl-[acyl-carrier protein] + NADP+ (R07763, EC 1.1.1.100). Catalysed by 3-oxoacyl-[acyl-carrier protein] reductase: AM2010_1733, AM2010_1141, AM2010_2136, AM2010_1401.
* (3R)-3-Hydroxyoctadecanoyl-[acyl-carrier protein] <=> (2E)-Octadecenoyl-[acp]. (3R)-3-Hydroxyoctadecanoyl-[acyl-carrier protein] <=> (2E)-Octadecenoyl-[acp] + H2O (R07764, EC 2.3.1.-, 4.2.1.-). Catalysed by 3-hydroxyacyl-[acyl-carrier-protein] dehydratase: AM2010_740.
* (2E)-Octadecenoyl-[acp] <=> Octadecanoyl-[acyl-carrier protein]. (2E)-Octadecenoyl-[acp] + NADH + H+ <=> Octadecanoyl-[acyl-carrier protein] + NAD+ (R07765, EC 1.3.1.9). Catalysed by enoyl-[acyl-carrier protein] reductase I: AM2010_2176; enoyl-[acyl-carrier protein] reductase II: AM2010_1956.
* Long-chain fatty acid => Long-chain acyl-CoA. ATP + Long-chain fatty acid + CoA <=> AMP + Diphosphate + Long-chain acyl-CoA (R00390, EC 6.2.1.3). Catalysed by long-chain-fatty-acid---CoA ligase: AM2010_2261, AM2010_2206, AM2010_1652.

[Other genes on the map]
* AM2010_768: Acyl carrier protein [K02078]
* AM2010_2045: Putative acyl carrier protein [K02078]
* AM2010_1343: Acyl carrier protein [K02078]

The pathway described above: Fatty acid biosynthesis - Pelagerythrobacter marensis
KEGG pathway amx00061
Class: Metabolism > Lipid metabolism

[Modules complete in this genome]
* beta-Oxidation, acyl-CoA synthesis (M00086)
* Fatty acid biosynthesis, initiation (M00082)
* Fatty acid biosynthesis, elongation (M00083)
